Nucleotides in Vibrio ostreicida UCD KL16
Subsystem of EMBL GEMs Vibrio ostreicida UCD KL16, a genome-scale metabolic model of Vibrio ostreicida UCD KL16. It holds 3 reactions and 3 genes.
The model file names no subsystems; reactions are grouped by the subsystem or pathway that their identifiers have in BiGG, VMH, KEGG or MetaCyc, so a group may be only a fragment of its pathway.

1. Adenylate kinase
   CMP + CTP ⇌ 2 CDP  (cytosol)
   Genes: WP_076586647.1

2. Adenylate kinase
   CTP + DCMP ⇌ CDP + DCDP  (cytosol)
   Genes: WP_076586647.1

3. Sulfate adenylyltransferase, EC 2.7.7.4
   ATP + H+ + Sulfate → Adenosine 5'-phosphosulfate + Diphosphate  (cytosol)
   Genes: WP_076589797.1 and WP_076589992.1